Organism: Malus domestica
Source: MapMan bin assignment (PLAZA 5.0)

Genes assigned to this bin (1):
- MD06G1125000

MapMan bin: Protein modification > glycosylation > N-linked glycosylation > DPMS dolichol-phosphate-mannose synthase complex > catalytic component DPMS1
Identifier: 18.1.1.2.1
Parent bin: Protein modification > glycosylation > N-linked glycosylation > DPMS dolichol-phosphate-mannose synthase complex
